A KEGG organism pathway
Organism: Tympanuchus pallidicinctus (lesser prairie-chicken) (Eukaryotes > Animals > Birds > Galliformes)
Derived from the reference map by orthology, which does not show that the pathway is active here.

[Genes]
  DEFB1 (128085904): beta-defensin 1 [K23125]
  ABCA7 (128072040): phospholipid-transporting ATPase ABCA7 isoform X1 [K05641]
  ABCA1 (128089211): phospholipid-transporting ATPase ABCA1 isoform X1 [K05641]
  ABCA2 (128079762): ATP-binding cassette sub-family [K05642]
  ABCA3 (128079249): phospholipid-transporting ATPase ABCA3 [K05643]
  ABCA4 (128072535): retinal-specific phospholipid-transporting ATPase ABCA4 isoform X1 [K05644]
  ABCA12 (128076831): glucosylceramide transporter ABCA12 [K05646]
  ABCA13 (128091184): ATP-binding cassette sub-family [K05647]
  ABCA5 (128083057): cholesterol transporter ABCA5 [K05648]
  128082948: ATP-binding cassette sub-family
  128082949: ATP-binding cassette sub-family
  TAP1 (128074266): antigen peptide transporter 1 isoform X1 [K05653; EC 7.4.2.14]
  TAP2 (128074264): antigen peptide transporter 2 [K05654; EC 7.4.2.14]
  ABCB8 (128085811): LOW QUALITY PROTEIN: mitochondrial potassium channel ATP-binding subunit [K05655]
  ABCB9 (128084799): ABC-type oligopeptide transporter ABCB9 isoform X1 [K05656]
  ABCB10 (128081354): ATP-binding cassette sub-family [K05657]
  ABCB1 (128086380): ATP-dependent translocase ABCB1 isoform X1 [K05658; EC 7.6.2.2]
  ABCB5 (128086130): ATP-binding cassette sub-family [K05660]
  ABCB6 (128076654): ATP-binding cassette sub-family [K05661]
  ABCB7 (128075742): iron-sulfur clusters transporter ABCB7, mitochondrial [K05662]
  ABCB11 (128076793): bile salt export pump isoform X1 [K05664]
  128079142: multidrug resistance-associated protein 1 isoform X1 [K05665; EC 7.6.2.3]

Name of this pathway: ABC transporters - Tympanuchus pallidicinctus (lesser prairie-chicken)
KEGG pathway tpai02010
Class: Environmental Information Processing > Membrane transport
